Organism: Dyadobacter psychrotolerans. Proteins placed by automatic annotation (unreviewed entries).

Sub-pathway: D-ribose 5-phosphate from beta-D-ribopyranose
Step 2 of 2: ribokinase (EC 2.7.1.15). Genes: rbsK (E0F88_28675, A0A4R5DE83)
  D-ribose + ATP = D-ribose 5-phosphate + ADP + H(+) [RHEA:13697]

Pathway: D-ribose degradation (carbohydrate metabolism) in Dyadobacter psychrotolerans.
